DUSP16: predicted functional interactions
Reactome functional interaction network. Organism: Homo sapiens.

- DUSP16 has a predicted functional interaction (classifier score) with DUSP10 (0.91), DUSP2 (0.91), DUSP3 (0.90), DUSP4 (0.89), DUSP5 (0.88), DUSP7 (0.89), DUSP8 (0.96), DUSP9 (0.88), MAPK10 (0.89).